Organism: Setaria viridis
Source: MapMan bin assignment (PLAZA 5.0)

ATPase components (12):
- LOC117840814 (26S proteasome regulatory subunit 6B homolog)
- LOC117840652 (26S proteasome regulatory subunit 7A)
- LOC117854162 (26S proteasome regulatory subunit 6A homolog)
- LOC117852272 (26S proteasome regulatory subunit 7A)
- LOC117851725 (26S proteasome regulatory subunit 6B homolog)
- LOC117844648 (26S proteasome regulatory subunit 4 homolog)
- LOC117841440 (26S proteasome regulatory subunit 6A homolog)
- LOC117862520 (26S proteasome regulatory subunit S10B homolog B)
- LOC117839984 (26S proteasome regulatory subunit 4 homolog)
- LOC117862761 (26S proteasome regulatory subunit 8 homolog A)
- LOC117851749 (26S proteasome regulatory subunit 8 homolog A)
- LOC117852952 (26S proteasome regulatory subunit S10B homolog B)

Non-ATPase components (22):
- LOC117860855 (probable 26S proteasome non-ATPase regulatory subunit 3)
- LOC117850309 (26S proteasome non-ATPase regulatory subunit 7 homolog A)
- LOC117860494 (26S proteasome non-ATPase regulatory subunit 6)
- LOC117865633 (26S proteasome non-ATPase regulatory subunit 1 homolog A)
- LOC117864917 (26S proteasome non-ATPase regulatory subunit 13 homolog B)
- LOC117862255 (26S proteasome non-ATPase regulatory subunit 8 homolog A)
- LOC117838104 (26S proteasome non-ATPase regulatory subunit 12 homolog A)
- LOC117848323 (26S proteasome regulatory subunit RPN13)
- Sevir.6G253500
- LOC117857157 (26S proteasome non-ATPase regulatory subunit 14 homolog)
- LOC117835574 (26S proteasome non-ATPase regulatory subunit 4 homolog)
- LOC117839093 (26S proteasome non-ATPase regulatory subunit 13 homolog B)
- LOC117860263 (26S proteasome non-ATPase regulatory subunit 1 homolog A)
- LOC117842074 (probable 26S proteasome non-ATPase regulatory subunit 3)
- LOC117863683 (26S proteasome non-ATPase regulatory subunit 8 homolog A)
- LOC117851251 (26S proteasome non-ATPase regulatory subunit 2 homolog A)
- LOC117863910 (26S proteasome non-ATPase regulatory subunit 6)
- LOC117848116 (26S proteasome non-ATPase regulatory subunit 11 homolog)
- LOC117864293 (26S proteasome non-ATPase regulatory subunit 2 homolog A)
- LOC117864414 (26S proteasome non-ATPase regulatory subunit 11 homolog)
- LOC117839385 (26S proteasome non-ATPase regulatory subunit 4 homolog)
- LOC117847292 (26S proteasome non-ATPase regulatory subunit 14 homolog)

MapMan bin: Protein homeostasis > ubiquitin-proteasome system > 26S proteasome > 19S regulatory particle
Identifier: 19.2.5.2
Parent bin: Protein homeostasis > ubiquitin-proteasome system > 26S proteasome
Child terms with annotated genes: Protein homeostasis > ubiquitin-proteasome system > 26S proteasome > 19S regulatory particle > ATPase components (12); Protein homeostasis > ubiquitin-proteasome system > 26S proteasome > 19S regulatory particle > non-ATPase components (22)
